Cystathionine gamma-lyase (Putative cystathionine gamma-lyase 2, cth-2, UniProt P55216)

Organism: Caenorhabditis elegans
EC: 4.4.1.1
Copies in the complex: 4

Reactions catalysed:
Selenocystathionine + Water => Selenocysteine + Ammonia + 2-Ketobutyric acid
L-Cystathionine + Water => L-Cysteine + 2-Ketobutyric acid + Ammonia
L-Cystathionine + Water => L-Cysteine + 2-Ketobutyric acid